# Lipid metabolism > lipid degradation > fatty acid degradation > glyoxylate cycle > acetate-malate shunt

Organism: Brachypodium distachyon
Source: MapMan bin assignment (PLAZA 5.0)

Lipid metabolism > lipid degradation > fatty acid degradation > glyoxylate cycle > acetate-malate shunt > peroxisomal acetyl-CoA synthetase (ACN/BZU) (2):
LOC100835764, LOC100836068

Identifier: 5.7.3.6.6
Parent bin: Lipid metabolism > lipid degradation > fatty acid degradation > glyoxylate cycle
Child terms with annotated genes: Lipid metabolism > lipid degradation > fatty acid degradation > glyoxylate cycle > acetate-malate shunt > peroxisomal acetyl-CoA synthetase (ACN/BZU) (2)
